Microcystis aeruginosa NIES-843

Carbohydrate-active enzymes of this genome, by CAZy family (locus or protein name [GenBank protein]).
Taxonomy ID: 449447
Lineage: cellular organisms; Bacteria; Bacillati; Cyanobacteriota/Melainabacteria group; Cyanobacteriota; Cyanophyceae; Oscillatoriophycideae; Chroococcales; Microcystaceae; Microcystis; Microcystis aeruginosa
Glycoside Hydrolases (GH) in 19 proteins; GlycosylTransferases (GT) in 91 proteins; Carbohydrate Esterases (CE) in 2 proteins; Carbohydrate-Binding Modules (CBM) in 5 proteins

GH3 (1): MAE_09770 [BAG00799.1]
GH13 (1): MAE_54650 [BAG05287.1]
GH19 (1): MAE_26300 [BAG02452.1]
GH23 (1): MAE_31350 [BAG02957.1]
GH24 (1): MAE_60270 [BAG05849.1]
GH38 (1): MAE_36540 [BAG03476.1]
GH57 (3): MAE_17790 [BAG01601.1]; MAE_60760 [BAG05898.1]; MAE_60830 [BAG05905.1]
GH73 (1): MAE_03240 [BAG00146.1]
GH77 (1): MAE_54130 [BAG05235.1]
GH88 (1): MAE_50580 [BAG04880.1]
GH102 (1): MAE_15060 [BAG01328.1]
GH104 (1): MAE_54690 [BAG05291.1]
GH116 (1): MAE_08410 [BAG00663.1]
GHnc (1): MAE_44390 [BAG04261.1]
GT1 (2): MAE_05250 [BAG00347.1]; MAE_41480 + MAE_41490 [BAG03970.1]
GT2 (32): MAE_01220 [BAF99943.1]; MAE_03130 [BAG00135.1]; MAE_03170 [BAG00139.1]; MAE_06070 [BAG00429.1]; MAE_09020 [BAG00724.1]; MAE_10940 [BAG00916.1]; MAE_11060 [BAG00928.1]; MAE_20090 [BAG01831.1]; MAE_21000 [BAG01922.1]; MAE_29550 [BAG02777.1]; MAE_31240 [BAG02946.1]; MAE_32750 [BAG03097.1]; MAE_33430 [BAG03165.1]; MAE_40030 [BAG03825.1]; MAE_41530 [BAG03975.1]; MAE_41550 [BAG03977.1]; MAE_41830 [BAG04005.1]; MAE_41900 [BAG04012.1]; MAE_41990 [BAG04021.1]; MAE_42020 [BAG04024.1]; MAE_42550 [BAG04077.1]; MAE_45850 [BAG04407.1]; MAE_46400 [BAG04462.1]; MAE_49130 [BAG04735.1]; MAE_49200 [BAG04742.1]; MAE_53470 (fragment) [BAG05169.1]; MAE_55250 [BAG05347.1]; MAE_58600 [BAG05682.1]; MAE_59470 [BAG05769.1]; MAE_59490 [BAG05771.1]; MAE_59510 [BAG05773.1]; MAE_60890 [BAG05911.1]
GT2+GTnc (1): MAE_53190 [BAG05141.1]
GT4 (26): MAE_03140 [BAG00136.1]; MAE_07050 (SqdX) [BAG00527.1]; MAE_13100 [BAG01132.1]; MAE_13210 [BAG01143.1]; MAE_15260 [BAG01348.1]; MAE_15270 [BAG01349.1]; MAE_17770 [BAG01599.1]; MAE_18670 [BAG01689.1]; MAE_19090 [BAG01731.1]; MAE_20810 [BAG01903.1]; MAE_23140 [BAG02136.1]; MAE_24170 [BAG02239.1]; MAE_24180 [BAG02240.1]; MAE_32710 [BAG03093.1]; MAE_32820 (fragment) [BAG03104.1]; MAE_32850 [BAG03107.1]; MAE_36110 [BAG03433.1]; MAE_36460 (possible fragment) [BAG03468.1]; MAE_41510 [BAG03973.1]; MAE_41570 [BAG03979.1]; MAE_44970 [BAG04319.1]; MAE_49210 [BAG04743.1]; MAE_55700 [BAG05392.1]; MAE_55710 [BAG05393.1]; MAE_59100 [BAG05732.1]; MAE_59160 [BAG05738.1]
GT5 (2): MAE_06260 (GlgA) [BAG00448.1]; MAE_46280 [BAG04450.1]
GT9 (1): MAE_13030 [BAG01125.1]
GT19 (1): MAE_39010 [BAG03723.1]
GT22 (1): MAE_41950 [BAG04017.1]
GT23 (1): MAE_36240 [BAG03446.1]
GT26 (1): MAE_24220 [BAG02244.1]
GT28 (1): MAE_21740 (MurG) [BAG01996.1]
GT35 (2): MAE_04590 (fragment) [BAG00281.1]; MAE_20180 [BAG01840.1]
GT39 (1): MAE_24320 [BAG02254.1]
GT41 (7): MAE_07800 [BAG00602.1]; MAE_07810 [BAG00603.1]; MAE_07820 (fragment) [BAG00604.1]; MAE_07840 (fragment) [BAG00606.1]; MAE_15700 [BAG01392.1]; MAE_56700 [BAG05492.1]; MAE_60420 [BAG05864.1]
GT51 (3): MAE_13560 [BAG01178.1]; MAE_39090 [BAG03731.1]; MAE_48130 [BAG04635.1]
GT119 (2): MAE_24140 (RodA) [BAG02236.1]; MAE_16870 (FtsW) [BAG01509.1]
GT121 (1): MAE_36740 (IctB) [BAG03496.1]
GTnc (5): MAE_13220 [BAG01144.1]; MAE_32720 [BAG03094.1]; MAE_36230 [BAG03445.1]; MAE_44860 [BAG04308.1]; MAE_55650 [BAG05387.1]
CE9 (1): MAE_58250 [BAG05647.1]
CE11 (1): MAE_39220 [BAG03744.1]
CBM13 (1): MAE_17870 (probable fragment) [BAG01609.1]
CBM42 (1): MAE_39635 [BAG48285.1]
CBM48+GH13 (3): MAE_19430 [BAG01765.1]; MAE_35070 [BAG03329.1]; MAE_54030 [BAG05225.1]